Lipopolysaccharide Biosynthesis / Recycling in Meiothermus rufus DSM 22234
Subsystem of EMBL GEMs Meiothermus rufus DSM 22234, a genome-scale metabolic model of Meiothermus rufus DSM 22234. It holds 4 reactions.
The model file names no subsystems; reactions are grouped by the subsystem or pathway that their identifiers have in BiGG, VMH, KEGG or MetaCyc, so a group may be only a fragment of its pathway.

1. Galactosyltransferase LPS O antigen biosynthesis (OGLT)
   Undecaprenyl phosphate + UDPgalactose -> UMP + Undecaprenyl-diphosphate-galactose  (cytosol)

2. Rhamnosyl transferase LPS O antigen biosynthesis (ORLT)
   DTDP-L-rhamnose + Undecaprenyl-diphosphate-galactose -> DTDP + H+ + Undecaprenyl-diphosphate-galactose-rhamnose  (cytosol)

3. Mannosyl transferase LPS O antigen biosynthesis (OMLT)
   GDP-D-mannose + Undecaprenyl-diphosphate-galactose-rhamnose -> GDP + H+ + Undecaprenyl-diphosphate-galactose-rhamnose-mannose  (cytosol)

4. Abequosyl transferase LPS O antigen biosynthesis (OALT)
   Undecaprenyl-diphosphate-galactose-rhamnose-mannose + CDP-abequose -> CDP + H+ + Undecaprenyl diphosphate galactose-rhamnose-mannose-abequose  (cytosol)